EIF5A hypusination in Leucopsar rothschildi

Class: Protein modification. Proteins placed by automatic annotation (unreviewed entries).

Member: deoxyhypusine monooxygenase (EC 1.14.99.29). Genes: Dohh (LEUROT_R09145, A0A7K8ELI6)
  [eIF5A protein]-deoxyhypusine + AH2 + O2 = [eIF5A protein]-hypusine + A + H2O [RHEA:14101]
